AGORA2 Citrobacter amalonaticus YG8: Alanine and aspartate metabolism
Organism: Citrobacter amalonaticus YG8
10 reactions and 12 genes.

1. Alanine Racemase, EC 5.1.1.1
   L-alanine ⇌ D-alanine  (cytosol)
   Genes: Citrobacter_amalonaticus_YG8__.RAST.CDS.855 or Citrobacter_amalonaticus_YG8__.RAST.CDS.2222

2. D-alanine--D-alanine ligase (EC 6.3.2.4)
   2 D-alanine + ATP → ADP + D-Alanyl-D-alanine + proton + hydrogenphosphate  (cytosol)

3. D-Amino acid dehydrogenase, EC 1.4.99.1
   D-alanine + Flavin adenine dinucleotide oxidized + Water → Flavin adenine dinucleotide reduced + Ammonium + Pyruvate  (cytosol)
   Genes: Citrobacter_amalonaticus_YG8__.RAST.CDS.856

4. Argininosuccinate Lyase, EC 4.3.2.1
   N(omega)-(L-Arginino)succinate ⇌ L-arginine + Fumarate  (cytosol)
   Genes: Citrobacter_amalonaticus_YG8__.RAST.CDS.1145

5. Argininosuccinate Synthase, EC 6.3.4.5
   L-aspartate + ATP + L-citrulline → AMP + N(omega)-(L-Arginino)succinate + proton + Diphosphate  (cytosol)
   Genes: Citrobacter_amalonaticus_YG8__.RAST.CDS.1373

6. Asparagine Synthase (Glutamine-Hydrolysing), EC 6.3.5.4
   L-aspartate + ATP + L-glutamine + Water → AMP + L-asparagine + L-glutamate + proton + Diphosphate  (cytosol)
   Genes: Citrobacter_amalonaticus_YG8__.RAST.CDS.3859

7. L-Asparagine Amidohydrolase / Cyanoamino Acid Metabolism / Nitrogen Metabolism Ec:3.5.1.1 Ec:3.5.1.38
   L-asparagine + Water → L-aspartate + Ammonium  (cytosol)
   Genes: Citrobacter_amalonaticus_YG8__.RAST.CDS.3502

8. asparagine synthetase, EC 6.3.1.1
   L-aspartate + ATP + Ammonium → AMP + L-asparagine + proton + Diphosphate  (cytosol)
   Genes: Citrobacter_amalonaticus_YG8__.RAST.CDS.1624

9. L-aspartase, EC 4.3.1.1
   L-aspartate → Fumarate + Ammonium  (cytosol)
   Genes: Citrobacter_amalonaticus_YG8__.RAST.CDS.2679 or Citrobacter_amalonaticus_YG8__.RAST.CDS.2333

10. Aspartate Transaminase, EC 2.6.1.1
   2-Oxoglutarate + L-aspartate ⇌ L-glutamate + Oxaloacetate  (cytosol)
   Genes: Citrobacter_amalonaticus_YG8__.RAST.CDS.3663 or Citrobacter_amalonaticus_YG8__.RAST.CDS.4130

Genes: Citrobacter_amalonaticus_YG8__.RAST.CDS.855, Citrobacter_amalonaticus_YG8__.RAST.CDS.2222, Citrobacter_amalonaticus_YG8__.RAST.CDS.1145, Citrobacter_amalonaticus_YG8__.RAST.CDS.1373, Citrobacter_amalonaticus_YG8__.RAST.CDS.3859, Citrobacter_amalonaticus_YG8__.RAST.CDS.1624, Citrobacter_amalonaticus_YG8__.RAST.CDS.2679, Citrobacter_amalonaticus_YG8__.RAST.CDS.2333, Citrobacter_amalonaticus_YG8__.RAST.CDS.3663, Citrobacter_amalonaticus_YG8__.RAST.CDS.4130, Citrobacter_amalonaticus_YG8__.RAST.CDS.856, Citrobacter_amalonaticus_YG8__.RAST.CDS.3502